Murein Biosynthesis in Pimelobacter simplex VKM Ac 2033D
Subsystem of EMBL GEMs Pimelobacter simplex VKM Ac 2033D, a genome-scale metabolic model of Pimelobacter simplex VKM Ac 2033D. It holds 10 reactions and 4 genes.
The model file names no subsystems; reactions are grouped by the subsystem or pathway that their identifiers have in BiGG, VMH, KEGG or MetaCyc, so a group may be only a fragment of its pathway.

1. Murein D,D-carboxypeptidase (murein5p3p) (periplasm) (MDDCP5pp), EC 3.4.16.4
   H2O + Two linked disacharide pentapeptide and tripeptide murein units (uncrosslinked, middle of chain) → D-Alanine + Two linked disacharide tetrapeptide and tripeptide murein units (uncrosslinked, middle of chain)  (periplasm)
   Genes: WP_082003528.1

2. Murein polymerizing transglycosylase (MPTG)
   2 Undecaprenyl-diphospho-N-acetylmuramoyl-(N-acetylglucosamine)-L-ala-D-glu-meso-2,6-diaminopimeloyl-D-ala-D-ala [cytosol] → 2 H+ [cytosol] + 2 Undecaprenyl diphosphate [cytosol] + Two linked disacharide pentapeptide murein units (uncrosslinked, middle of chain) [periplasm]
   Genes: WP_038678349.1 or KR76_RS03010 [WP_052138177_1]

3. Murein crosslinking transpeptidase 1A:(A2pm->D-ala) (periplasm) (MCTP1App)
   Two linked disacharide pentapeptide murein units (uncrosslinked, middle of chain) → D-Alanine + Two disacharide linked murein units, pentapeptide crosslinked tetrapeptide (A2pm->D-ala) (middle of chain)  (periplasm)
   Genes: mrdA [WP_038680620_1]

4. Murein D,D-carboxypeptidase (murein5px4p) (periplasm) (MDDCP1pp), EC 3.4.16.4
   H2O + Two disacharide linked murein units, pentapeptide crosslinked tetrapeptide (A2pm->D-ala) (middle of chain) → D-Alanine + Two disacharide linked murein units, tetrapeptide corsslinked tetrapeptide (A2pm->D-ala) (middle of chain)  (periplasm)
   Genes: WP_082003528.1

5. Murein crosslinking transpeptidase 1B:(A2pm->A2pm) (periplasm) (MCTP1Bpp)
   Two linked disacharide pentapeptide murein units (uncrosslinked, middle of chain) → D-Alanyl-D-alanine + Two disacharide linked murein units, pentapeptide corsslinked tripeptide (A2pm->A2pm) (middle of chain)  (periplasm)
   Genes: mrdA [WP_038680620_1]

6. Murein D,D-carboxypeptidase (murein5p5p) (periplasm) (MDDCP3pp), EC 3.4.16.4
   H2O + Two linked disacharide pentapeptide murein units (uncrosslinked, middle of chain) → D-Alanine + Two linked disacharide pentapeptide and tetrapeptide murein units (uncrosslinked, middle of chain)  (periplasm)
   Genes: WP_082003528.1

7. Murein D,D-carboxypeptidase (murein5p4p) (periplasm) (MDDCP4pp), EC 3.4.16.4
   H2O + Two linked disacharide pentapeptide and tetrapeptide murein units (uncrosslinked, middle of chain) → D-Alanine + Two linked disacharide tetrapeptide murein units (uncrosslinked, middle of chain)  (periplasm)
   Genes: WP_082003528.1

8. Murein polymerizing transglycosylase 2 (three linked units) (MPTG2)
   Undecaprenyl-diphospho-N-acetylmuramoyl-(N-acetylglucosamine)-L-ala-D-glu-meso-2,6-diaminopimeloyl-D-ala-D-ala [cytosol] + Two linked disacharide pentapeptide murein units (uncrosslinked, middle of chain) [periplasm] → H+ [cytosol] + Undecaprenyl diphosphate [cytosol] + Three linked disacharide pentapeptide murein units (uncrosslinked, middle of chain) [periplasm]

9. Murein crosslinking transpeptidase 1A:(A2pm->D-ala) (periplasm) (MCTP2App)
   Three linked disacharide pentapeptide murein units (uncrosslinked, middle of chain) → 2 D-Alanine + Three disacharide linked murein units (pentapeptide crosslinked tetrapeptide (A2pm->D-ala) tetrapeptide corsslinked tetrapeptide (A2pm->D-ala)) (middle of chain)  (periplasm)
   Genes: mrdA [WP_038680620_1]

10. Murein D,D-carboxypeptidase (murein5px4px4p) (periplasm) (MDDCP2pp), EC 3.4.16.4
   H2O + Three disacharide linked murein units (pentapeptide crosslinked tetrapeptide (A2pm->D-ala) tetrapeptide corsslinked tetrapeptide (A2pm->D-ala)) (middle of chain) → D-Alanine + Three disacharide linked murein units (tetrapeptide crosslinked tetrapeptide (A2pm->D-ala) & tetrapeptide corsslinked tetrapeptide (A2pm->D-ala)) (middle of chain)  (periplasm)
   Genes: WP_082003528.1